# Protein modification > glycosylation > O-linked glycosylation > hydroxyproline O-linked glycosylation > arabinosyltransferase (XEG113)

Organism: Oryza sativa ssp. japonica
Source: MapMan bin assignment (PLAZA 5.0)

Genes assigned to this bin (1):
- LOC4333340 (arabinosyltransferase XEG113)

Identifier: 18.1.2.1.3
Parent bin: Protein modification > glycosylation > O-linked glycosylation > hydroxyproline O-linked glycosylation
